# rarres2
Organism: Xenopus tropicalis

Receptors in cell-cell communication lists:
- ccr2: listed by ConnectomeDB2025; inferred from the human pair; PMID 18794339, 27716822
- cmklr1: listed by ConnectomeDB2025; inferred from the human pair; PMID 14530373, 14675762, 14701797, 27716822, 27742615
- cmklr2: listed by ConnectomeDB2025; inferred from the human pair; PMID 18165312, 27716822, 34241650